# Carbohydrate metabolism > sucrose metabolism > degradation > invertase activities > acid beta-fructofuranosidase (CWIN)

Organism: Amborella trichopoda
Source: MapMan bin assignment (PLAZA 5.0)

Genes assigned to this bin (2):
- ATR0787G073
- ATR0749G031

Identifier: 3.1.4.1.1
Parent bin: Carbohydrate metabolism > sucrose metabolism > degradation > invertase activities
